Purine biosynthesis in Flagellimonas CMM7

Genome GCF_021390195.1 (Bacteroidota); 16 of 20 orthologous groups present.

- PurF, Glutamine phosphoribosylpyrophosphate amidotransferase (COG0034; EC 2.4.2.14): LV704_RS09585 (WP_163420595.1, 632 aa)
- PurD, Phosphoribosylamine-glycine ligase (COG0151; EC 6.3.4.13): LV704_RS08580 (WP_163420782.1, 423 aa)
- PurN, Folate-dependent phosphoribosylglycinamide formyltransferase (COG0299; EC 2.1.2.2): LV704_RS09600 (WP_163420592.1, 191 aa)
- PurU, Formyltetrahydrofolate hydrolase (COG0788; EC 3.5.1.10): LV704_RS14275 (WP_163422958.1, 282 aa)
- PurL1, Phosphoribosylformylglycinamidine (FGAM) synthase, synthetase domain (COG0046; EC 6.3.5.3): LV704_RS15835 (WP_163422783.1, 1220 aa)
- PurL2, Phosphoribosylformylglycinamidine (FGAM) synthase, glutamine amidotransferase domain (COG0047; EC 6.3.5.3): LV704_RS15835 (WP_163422783.1, 1220 aa)
- PurM, Phosphoribosylaminoimidazole (AIR) synthetase (COG0150; EC 6.3.3.1): LV704_RS14210 (WP_163422945.1, 392 aa)
- PurK, Phosphoribosylaminoimidazole carboxylase (NCAIR synthetase) (COG0026; EC 6.3.4.18): LV704_RS12380 (WP_163423614.1, 384 aa)
- PurE, Phosphoribosylcarboxyaminoimidazole (NCAIR) mutase (COG0041; EC 5.4.99.18): LV704_RS12375 (WP_163423615.1, 163 aa)
- PurC, Phosphoribosylaminoimidazole-succinocarboxamide (SAICAR) synthase (COG0152; EC 6.3.2.6): LV704_RS19545 (WP_163422006.1, 317 aa)
- PurB, Adenylosuccinate lyase (COG0015; EC 4.3.2.2): LV704_RS16195 (WP_163422714.1, 447 aa)
- PurH, Phosphoribosylaminoimidazolecarboxamide formyltransferase (AICAR transformylase) (COG0138; EC 2.1.2.3): LV704_RS11425 (WP_163420002.1, 510 aa)
- PurA, Adenylosuccinate synthase (COG0104; EC 6.3.4.4): LV704_RS14980 (WP_163423084.1, 422 aa)
- GuaB, IMP dehydrogenase/GMP reductase (COG0516; EC 1.1.1.205): LV704_RS14550 (WP_163423005.1, 490 aa)
- GuaA1, GMP synthase, glutamine amidotransferase domain (COG0518; EC 6.3.5.2): LV704_RS01625 (WP_163423348.1, 510 aa)
- GuaA2, GMP synthase, PP-ATPase domain/subunit (COG0519; EC 6.3.5.2): LV704_RS01625 (WP_163423348.1, 510 aa)
Not found in this genome: PurT (COG0027), PurS (COG1828), PurP (COG1759), PurO (COG3363)
